EMBL GEMs Thermosyntropha lipolytica DSM 11003: Vitamins and Cofactor Biosynthesis
Organism: Thermosyntropha lipolytica DSM 11003
10 reactions and 7 genes.
The model file names no subsystems; reactions are grouped by the subsystem or pathway that their identifiers have in BiGG, VMH, KEGG or MetaCyc, so a group may be only a fragment of its pathway.

reaction | equation | compartment | EC | gene rule | PMID
Acyl Carrier Protein Synthase | Coenzyme A + H2O => 2 H+ + Pantetheine 4'-phosphate + Adenosine 3',5'-bisphosphate | cytosol | 3.6.1.- | WP_073092396.1 | -
Futalosine synthase | Chorismate + H+ + IMP + Phosphoenolpyruvate => CO2 + 2 Phosphate + Pyruvate + Futalosine | cytosol | - | WP_073089806.1 | -
Futalosine hydrolase | H2O + Futalosine => Hypoxanthine + De-hypoxanthine futalosine | cytosol | 3.2.2.26 | - | -
Dehypoxanthinylfutalosine cyclase | 2 S-Adenosyl-L-methionine + 2 Flavodoxin reduced + De-hypoxanthine futalosine => 2 5'-Deoxyadenosine + 2 Flavodoxin semi oxidized + 2 L-Methionine + Cyclic de-hypoxanthine futalosine | cytosol | - | WP_073089803.1 or WP_073089924.1 | -
1,4-dihydroxy-6-naphthoate synthase | Cyclic de-hypoxanthine futalosine => 1,4-Dihydroxy-2-naphthoate + D-Glyceraldehyde | cytosol | - | - | -
Hydroxymethylpyrimidine kinase (CTP) | 4-Amino-5-hydroxymethyl-2-methylpyrimidine + CTP => 4-Amino-2-methyl-5-phosphomethylpyrimidine + CDP + H+ | cytosol | - | WP_073088774.1 | -
Hydroxymethylpyrimidine kinase (UTP) | 4-Amino-5-hydroxymethyl-2-methylpyrimidine + UTP => 4-Amino-2-methyl-5-phosphomethylpyrimidine + H+ + UDP | cytosol | - | WP_073088774.1 | -
Hydroxymethylpyrimidine kinase (GTP) | 4-Amino-5-hydroxymethyl-2-methylpyrimidine + GTP => 4-Amino-2-methyl-5-phosphomethylpyrimidine + GDP + H+ | cytosol | - | WP_073088774.1 | -
Oxygen Independent coproporphyrinogen-III oxidase | 2 S-Adenosyl-L-methionine + Coproporphyrinogen III + 2 Nicotinamide adenine dinucleotide phosphate - reduced + 2 Ferredoxin (oxidized form 4:2) => 2 CO2 + 2 5'-Deoxyadenosine + 2 H+ + 2 L-Methionine + 2 Nicotinamide adenine dinucleotide phosphate + Protoporphyrinogen IX + 2 Ferredoxin (reduced form 4:2) | cytosol | - | WP_084728354.1 | -
2C-methyl-D-erythritol 2,4 cyclodiphosphate dehydratase | 2-C-methyl-D-erythritol 2,4-cyclodiphosphate + H+ + Ferredoxin (reduced form 4:2) => 1-hydroxy-2-methyl-2-(E)-butenyl 4-diphosphate + H2O + Ferredoxin (oxidized form 4:2) | cytosol | - | WP_073089572.1 | -